ecYeastGEM_batch (ecModels, model): Biosynthesis of amino acids (part 2 of 2)
Organism: Saccharomyces cerevisiae S288C
260 reactions and 121 genes.

124. 2-aminoadipate transaminase (reversible) (No1)
   9.992e-07 prot_P10356 + pmet_r_0018_REV → 2-oxoadipic acid + L-glutamate  (cytoplasm)
   Genes: YER152C

125. saccharopine dehydrogenase (NADP, L-glutamate forming) (No1)
   H+ + L-allysine + L-glutamate + NADPH + 8.4748e-07 prot_P38999 → H2O + L-saccharopine + NADP(+)  (cytoplasm)
   Genes: LYS9

126. saccharopine dehydrogenase (NAD, L-lysine forming) (No1)
   H2O + L-saccharopine + NAD + 1.4775e-05 prot_P38998 → 2-oxoglutarate + H+ + L-lysine + NADH  (cytoplasm)
   Genes: LYS1

127. isocitrate dehydrogenase (NADP) (reversible) (No1)
   2-oxoglutarate + carbon dioxide + NADPH + 3.858e-06 prot_P41939 → isocitrate + NADP(+)  (cytoplasm)
   Genes: IDP2

128. cis-aconitate(3-) to isocitrate (reversible) (No1)
   isocitrate + 1.9384e-06 prot_P19414 → cis-aconitate + H2O  (cytoplasm)
   Genes: ACO1

129. cis-aconitate(3-) to isocitrate (No1)
   cis-aconitate + H2O + 9.692e-07 prot_P19414 → isocitrate  (cytoplasm)
   Genes: ACO1

130. citrate to cis-aconitate(3-), cytoplasmic (reversible) (No1)
   cis-aconitate + H2O + 9.692e-07 prot_P19414 → citrate  (cytoplasm)
   Genes: ACO1

131. citrate to cis-aconitate(3-), cytoplasmic (No1)
   citrate + 9.692e-07 prot_P19414 → cis-aconitate + H2O  (cytoplasm)
   Genes: ACO1

132. tyrosine transaminase (reversible) (No1)
   2-oxoglutarate + L-tyrosine + 5.5556e-07 prot_P53090 → 3-(4-hydroxyphenyl)pyruvate + L-glutamate  (cytoplasm)
   Genes: ARO8

133. tyrosine transaminase (No1)
   3-(4-hydroxyphenyl)pyruvate + L-glutamate + 2.3148e-07 prot_P53090 → 2-oxoglutarate + L-tyrosine  (cytoplasm)
   Genes: ARO8

134. 2-aminoadipate transaminase (reversible) (No2)
   9.992e-07 prot_P53090 + pmet_r_0018_REV → 2-oxoadipic acid + L-glutamate  (cytoplasm)
   Genes: ARO8

135. 2-aminoadipate transaminase (reversible) (No3)
   3.6216e-05 prot_P47039 + pmet_r_0018_REV → 2-oxoadipic acid + L-glutamate  (cytoplasm)
   Genes: BNA3

136. histidinol-phosphatase (No1)
   H2O + L-histidinol phosphate + 1.298e-07 prot_P38635 → L-histidinol + phosphate  (cytoplasm)
   Genes: HIS2

137. histidinol dehydrogenase (No1)
   H2O + L-histidinol + 2 NAD + 7.9365e-06 prot_P00815 → 3 H+ + L-histidine + 2 NADH  (cytoplasm)
   Genes: HIS4

138. phosphoserine phosphatase (L-serine) (No1)
   3-phospho-serine + H2O + 3.4549e-07 prot_P42941 → L-serine + phosphate  (cytoplasm)
   Genes: SER2

139. phosphoglycerate dehydrogenase (No2)
   pmet_r_0891 + 8.9318e-07 prot_P40510 → 3-phospho-hydroxypyruvate + H+ + NADH  (cytoplasm)
   Genes: SER33

140. phosphoglycerate mutase (arm)
   3-phosphonato-D-glycerate(3-) → pmet_r_0893  (cytoplasm)
   Genes: YOR283W or GPM1

141. phosphoglycerate mutase (No1)
   pmet_r_0893 + 3.3347e-07 prot_Q12040 → 2-phospho-D-glyceric acid  (cytoplasm)
   Genes: YOR283W

142. enolase (arm)
   2-phospho-D-glyceric acid → pmet_r_0366  (cytoplasm)
   Genes: ERR2 or ENO1 or ENO2 or ERR3 or ERR1

143. enolase (No1)
   pmet_r_0366 + 1.2077e-06 prot_P0CX11 → H2O + phosphoenolpyruvate  (cytoplasm)
   Genes: ERR2

144. 3-deoxy-D-arabino-heptulosonate 7-phosphate synthetase (arm)
   D-erythrose 4-phosphate + H2O + phosphoenolpyruvate → pmet_r_0042  (cytoplasm)
   Genes: ARO4 or ARO3

145. 3-deoxy-D-arabino-heptulosonate 7-phosphate synthetase (No1)
   2.2769e-06 prot_P32449 + pmet_r_0042 → 7-phospho-2-dehydro-3-deoxy-D-arabino-heptonic acid + phosphate  (cytoplasm)
   Genes: ARO4

146. 3-dehydroquinate synthase (No1)
   7-phospho-2-dehydro-3-deoxy-D-arabino-heptonic acid + 8.9606e-07 prot_P08566 → 3-dehydroquinate + phosphate  (cytoplasm)
   Genes: ARO1

147. 3-dehydroquinate dehydratase (No1)
   3-dehydroquinate + 8.9606e-07 prot_P08566 → 3-dehydroshikimate + H2O  (cytoplasm)
   Genes: ARO1

148. shikimate dehydrogenase (No1)
   3-dehydroshikimate + H+ + NADPH + 2.898e-06 prot_P08566 → NADP(+) + shikimate  (cytoplasm)
   Genes: ARO1

149. shikimate kinase (No1)
   ATP + shikimate + 4.6296e-06 prot_P08566 → 3-phosphoshikimic acid + ADP + H+  (cytoplasm)
   Genes: ARO1

150. 3-phosphoshikimate 1-carboxyvinyltransferase (No1)
   3-phosphoshikimic acid + phosphoenolpyruvate + 8.2672e-06 prot_P08566 → 5-O-(1-carboxyvinyl)-3-phosphoshikimic acid + phosphate  (cytoplasm)
   Genes: ARO1

151. chorismate synthase (No1)
   5-O-(1-carboxyvinyl)-3-phosphoshikimic acid + 0.00031928 prot_P28777 → chorismate + phosphate  (cytoplasm)
   Genes: ARO2

152. chorismate mutase (No1)
   chorismate + 7.6947e-07 prot_P32178 → prephenate  (cytoplasm)
   Genes: ARO7

153. prephenate dehydratase (No1)
   H+ + prephenate + 1.4378e-07 prot_P32452 → carbon dioxide + H2O + keto-phenylpyruvate  (cytoplasm)
   Genes: PHA2

154. 3-deoxy-D-arabino-heptulosonate 7-phosphate synthetase (No2)
   2.2769e-06 prot_P14843 + pmet_r_0042 → 7-phospho-2-dehydro-3-deoxy-D-arabino-heptonic acid + phosphate  (cytoplasm)
   Genes: ARO3

155. pyruvate kinase (arm)
   ADP + H+ + phosphoenolpyruvate → pmet_r_0962  (cytoplasm)
   Genes: CDC19 or PYK2

156. pyruvate kinase (No1)
   pmet_r_0962 + 1.1973e-06 prot_P00549 → ATP + pyruvate  (cytoplasm)
   Genes: CDC19

157. pyruvate kinase (No2)
   pmet_r_0962 + 1.1973e-06 prot_P52489 → ATP + pyruvate  (cytoplasm)
   Genes: PYK2

158. enolase (reversible) (arm)
   H2O + phosphoenolpyruvate → pmet_r_0366_REV  (cytoplasm)
   Genes: ERR2 or ENO1 or ENO2 or ERR3 or ERR1

159. enolase (reversible) (No1)
   8.1531e-06 prot_P0CX11 + pmet_r_0366_REV → 2-phospho-D-glyceric acid  (cytoplasm)
   Genes: ERR2

160. phosphoglycerate mutase (reversible) (arm)
   2-phospho-D-glyceric acid → pmet_r_0893_REV  (cytoplasm)
   Genes: YOR283W or GPM1

161. phosphoglycerate mutase (reversible) (No1)
   3.3347e-07 prot_Q12040 + pmet_r_0893_REV → 3-phosphonato-D-glycerate(3-)  (cytoplasm)
   Genes: YOR283W

162. phosphoglycerate kinase (reversible) (No1)
   3-phosphonato-D-glycerate(3-) + ATP + 5.1757e-07 prot_P00560 → 1,3-bisphospho-D-glycerate + ADP  (cytoplasm)
   Genes: PGK1

163. glyceraldehyde-3-phosphate dehydrogenase (reversible) (arm)
   1,3-bisphospho-D-glycerate + H+ + NADH → pmet_r_0486_REV  (cytoplasm)
   Genes: TDH3 or TDH1 or TDH2

164. glyceraldehyde-3-phosphate dehydrogenase (reversible) (No1)
   3.0525e-05 prot_P00359 + pmet_r_0486_REV → glyceraldehyde 3-phosphate + NAD + phosphate  (cytoplasm)
   Genes: TDH3

165. transaldolase (arm)
   glyceraldehyde 3-phosphate + sedoheptulose 7-phosphate → pmet_r_1048  (cytoplasm)
   Genes: NQM1 or TAL1

166. transaldolase (No1)
   pmet_r_1048 + 2.1368e-05 prot_P53228 → D-erythrose 4-phosphate + D-fructose 6-phosphate  (cytoplasm)
   Genes: NQM1

167. transketolase 2 (arm)
   D-erythrose 4-phosphate + D-xylulose 5-phosphate → pmet_r_1050  (cytoplasm)
   Genes: TKL2 or TKL1

168. transketolase 2 (No1)
   4.0258e-06 prot_P33315 + pmet_r_1050 → D-fructose 6-phosphate + glyceraldehyde 3-phosphate  (cytoplasm)
   Genes: TKL2

169. phosphofructokinase (arm)
   ATP + D-fructose 6-phosphate → pmet_r_0886  (cytoplasm)
   Genes: PFK2 or (PFK1 and PFK2)

170. phosphofructokinase (No1)
   pmet_r_0886 + 7.7809e-07 prot_P16862 → ADP + D-fructose 1,6-bisphosphate + H+  (cytoplasm)
   Genes: PFK2

171. fructose-bisphosphate aldolase (No1)
   D-fructose 1,6-bisphosphate + 8.547e-06 prot_P14540 → dihydroxyacetone phosphate + glyceraldehyde 3-phosphate  (cytoplasm)
   Genes: FBA1

172. triose-phosphate isomerase (No1)
   dihydroxyacetone phosphate + 3.2067e-08 prot_P00942 → glyceraldehyde 3-phosphate  (cytoplasm)
   Genes: TPI1

173. fructose-bisphosphate aldolase (reversible) (No1)
   dihydroxyacetone phosphate + glyceraldehyde 3-phosphate + 8.547e-06 prot_P14540 → D-fructose 1,6-bisphosphate  (cytoplasm)
   Genes: FBA1

174. transketolase 1 (reversible) (arm)
   glyceraldehyde 3-phosphate + sedoheptulose 7-phosphate → pmet_r_1049_REV  (cytoplasm)
   Genes: TKL2 or TKL1

175. transketolase 1 (reversible) (No1)
   4.0258e-06 prot_P33315 + pmet_r_1049_REV → D-xylulose 5-phosphate + ribose-5-phosphate  (cytoplasm)
   Genes: TKL2

176. transketolase 1 (arm)
   D-xylulose 5-phosphate + ribose-5-phosphate → pmet_r_1049  (cytoplasm)
   Genes: TKL2 or TKL1

177. transketolase 1 (No1)
   pmet_r_1049 + 4.0258e-06 prot_P33315 → glyceraldehyde 3-phosphate + sedoheptulose 7-phosphate  (cytoplasm)
   Genes: TKL2

178. transketolase 2 (reversible) (arm)
   D-fructose 6-phosphate + glyceraldehyde 3-phosphate → pmet_r_1050_REV  (cytoplasm)
   Genes: TKL2 or TKL1

179. transketolase 2 (reversible) (No1)
   4.0258e-06 prot_P33315 + pmet_r_1050_REV → D-erythrose 4-phosphate + D-xylulose 5-phosphate  (cytoplasm)
   Genes: TKL2

180. sedoheptulose 1,7-bisphosphate D-glyceraldehyde-3-phosphate-lyase (reversible) (No1)
   D-erythrose 4-phosphate + dihydroxyacetone phosphate → sedoheptulose 1,7-bisphosphate  (cytoplasm)
   Genes: FBA1

181. sedoheptulose 1,7-bisphosphate D-glyceraldehyde-3-phosphate-lyase (No1)
   sedoheptulose 1,7-bisphosphate → D-erythrose 4-phosphate + dihydroxyacetone phosphate  (cytoplasm)
   Genes: FBA1

182. transaldolase (reversible) (arm)
   D-erythrose 4-phosphate + D-fructose 6-phosphate → pmet_r_1048_REV  (cytoplasm)
   Genes: NQM1 or TAL1

183. transaldolase (reversible) (No1)
   1.213e-05 prot_P53228 + pmet_r_1048_REV → glyceraldehyde 3-phosphate + sedoheptulose 7-phosphate  (cytoplasm)
   Genes: NQM1

184. triose-phosphate isomerase (reversible) (No1)
   glyceraldehyde 3-phosphate + 3.2067e-08 prot_P00942 → dihydroxyacetone phosphate  (cytoplasm)
   Genes: TPI1

185. D-fructose 1-phosphate D-glyceraldehyde-3-phosphate-lyase (reversible) (No1)
   D-glyceraldehyde + dihydroxyacetone phosphate → D-fructose 1-phosphate  (cytoplasm)
   Genes: FBA1

186. D-fructose 1-phosphate D-glyceraldehyde-3-phosphate-lyase (No1)
   D-fructose 1-phosphate → D-glyceraldehyde + dihydroxyacetone phosphate  (cytoplasm)
   Genes: FBA1

187. phosphofructokinase (s7p) (arm)
   ATP + sedoheptulose 7-phosphate → pmet_r_0887  (cytoplasm)
   Genes: PFK2 or (PFK1 and PFK2)

188. phosphofructokinase (s7p) (No1)
   7.7809e-07 prot_P16862 + pmet_r_0887 → ADP + H+ + sedoheptulose 1,7-bisphosphate  (cytoplasm)
   Genes: PFK2

189. sedoheptulose bisphosphatase (No1)
   H2O + sedoheptulose 1,7-bisphosphate + 6.6138e-05 prot_P36136 → phosphate + sedoheptulose 7-phosphate  (cytoplasm)
   Genes: SHB17

190. phosphofructokinase (s7p) (No2)
   4.3268e-07 prot_P16862 + 4.3268e-07 prot_P16861 + pmet_r_0887 → ADP + H+ + sedoheptulose 1,7-bisphosphate  (cytoplasm)
   Genes: PFK1 and PFK2

191. transaldolase (reversible) (No2)
   3.7037e-06 prot_P15019 + pmet_r_1048_REV → glyceraldehyde 3-phosphate + sedoheptulose 7-phosphate  (cytoplasm)
   Genes: TAL1

192. ribulose 5-phosphate 3-epimerase (reversible) (No1)
   D-xylulose 5-phosphate + 2.4474e-06 prot_P46969 → D-ribulose 5-phosphate  (cytoplasm)
   Genes: RPE1

193. ribose-5-phosphate isomerase (No1)
   D-ribulose 5-phosphate + 2.8935e-05 prot_Q12189 → ribose-5-phosphate  (cytoplasm)
   Genes: RKI1

194. phosphoribosylpyrophosphate synthetase (arm)
   ATP + ribose-5-phosphate → pmet_r_0916  (cytoplasm)
   Genes: (PRS1 and PRS2) or (PRS1 and PRS3) or (PRS1 and PRS4) or (PRS2 and PRS5) or (PRS4 and PRS5)

195. phosphoribosylpyrophosphate synthetase (No1)
   pmet_r_0916 + 2.37417e-07 prot_P32895 + 0.00042088 prot_P38620 → AMP + H+ + PRPP  (cytoplasm)
   Genes: PRS1 and PRS2

196. ATP phosphoribosyltransferase (No1)
   ATP + PRPP + 0.00010288 prot_P00498 → 5-phosphoribosyl-ATP + diphosphate  (cytoplasm)
   Genes: HIS1

197. phosphoribosyl-ATP pyrophosphatase (No1)
   5-phosphoribosyl-ATP + H2O + 9.7142e-08 prot_P00815 → 1-(5-phosphoribosyl)-5'-AMP + diphosphate + H+  (cytoplasm)
   Genes: HIS4

198. phosphoribosyl-AMP cyclohydrolase (No1)
   1-(5-phosphoribosyl)-5'-AMP + H2O + 9.7142e-08 prot_P00815 → 1-(5-phospho-D-ribosyl)-5-[(5-phospho-D-ribosylamino)methylideneamino]imidazole-4-carboxamide  (cytoplasm)
   Genes: HIS4

199. 1-(5-phosphoribosyl)-5-[(5-phosphoribosylamino)methylideneamino)imidazole-4-carboxamide isomerase (No1)
   1-(5-phospho-D-ribosyl)-5-[(5-phospho-D-ribosylamino)methylideneamino]imidazole-4-carboxamide + 8.6806e-06 prot_P40545 → 5-[(5-phospho-1-deoxy-D-ribulos-1-ylamino)methylideneamino]-1-(5-phospho-D-ribosyl)imidazole-4-carboxamide  (cytoplasm)
   Genes: HIS6

200. Imidazole-glycerol-3-phosphate synthase (No1)
   5-[(5-phospho-1-deoxy-D-ribulos-1-ylamino)methylideneamino]-1-(5-phospho-D-ribosyl)imidazole-4-carboxamide + L-glutamine + 2.0129e-06 prot_P33734 → AICAR + D-erythro-1-(imidazol-4-yl)glycerol 3-phosphate + H+ + L-glutamate  (cytoplasm)
   Genes: HIS7

201. imidazoleglycerol-phosphate dehydratase (No1)
   D-erythro-1-(imidazol-4-yl)glycerol 3-phosphate + 2.7778e-07 prot_P06633 → 3-(imidazol-4-yl)-2-oxopropyl dihydrogen phosphate + H2O  (cytoplasm)
   Genes: HIS3

202. phosphoribosylpyrophosphate synthetase (No2)
   pmet_r_0916 + 0.00042088 prot_P32895 + 0.00042088 prot_P38689 → AMP + H+ + PRPP  (cytoplasm)
   Genes: PRS1 and PRS3

203. phosphoribosylpyrophosphate synthetase (No3)
   pmet_r_0916 + 0.00042088 prot_P32895 + 0.00042088 prot_P38063 → AMP + H+ + PRPP  (cytoplasm)
   Genes: PRS1 and PRS4

204. phosphoribosylpyrophosphate synthetase (No4)
   pmet_r_0916 + 0.00042088 prot_P38620 + 0.00042088 prot_Q12265 → AMP + H+ + PRPP  (cytoplasm)
   Genes: PRS2 and PRS5

205. phosphoribosylpyrophosphate synthetase (No5)
   pmet_r_0916 + 0.00042088 prot_P38063 + 0.00042088 prot_Q12265 → AMP + H+ + PRPP  (cytoplasm)
   Genes: PRS4 and PRS5

206. ribose-5-phosphate isomerase (reversible) (No1)
   ribose-5-phosphate + 2.8935e-05 prot_Q12189 → D-ribulose 5-phosphate  (cytoplasm)
   Genes: RKI1

207. ribulose 5-phosphate 3-epimerase (No1)
   D-ribulose 5-phosphate + 2.4474e-06 prot_P46969 → D-xylulose 5-phosphate  (cytoplasm)
   Genes: RPE1

208. transketolase 2 (reversible) (No2)
   4.0258e-06 prot_P23254 + pmet_r_1050_REV → D-erythrose 4-phosphate + D-xylulose 5-phosphate  (cytoplasm)
   Genes: TKL1

209. transketolase 1 (No2)
   pmet_r_1049 + 4.0258e-06 prot_P23254 → glyceraldehyde 3-phosphate + sedoheptulose 7-phosphate  (cytoplasm)
   Genes: TKL1

210. transketolase 1 (reversible) (No2)
   4.0258e-06 prot_P23254 + pmet_r_1049_REV → D-xylulose 5-phosphate + ribose-5-phosphate  (cytoplasm)
   Genes: TKL1

211. phosphofructokinase (No2)
   pmet_r_0886 + 4.3268e-07 prot_P16862 + 4.3268e-07 prot_P16861 → ADP + D-fructose 1,6-bisphosphate + H+  (cytoplasm)
   Genes: PFK1 and PFK2

212. transketolase 2 (No2)
   4.0258e-06 prot_P23254 + pmet_r_1050 → D-fructose 6-phosphate + glyceraldehyde 3-phosphate  (cytoplasm)
   Genes: TKL1

213. transaldolase (No2)
   pmet_r_1048 + 7.8027e-06 prot_P15019 → D-erythrose 4-phosphate + D-fructose 6-phosphate  (cytoplasm)
   Genes: TAL1

214. glyceraldehyde-3-phosphate dehydrogenase (reversible) (No2)
   9.57854e-06 prot_P00360 + pmet_r_0486_REV → glyceraldehyde 3-phosphate + NAD + phosphate  (cytoplasm)
   Genes: TDH1

215. glyceraldehyde-3-phosphate dehydrogenase (reversible) (No3)
   1.66334e-05 prot_P00358 + pmet_r_0486_REV → glyceraldehyde 3-phosphate + NAD + phosphate  (cytoplasm)
   Genes: TDH2

216. phosphoglycerate mutase (reversible) (No2)
   4.8225e-07 prot_P00950 + pmet_r_0893_REV → 3-phosphonato-D-glycerate(3-)  (cytoplasm)
   Genes: GPM1

217. enolase (reversible) (No2)
   1.20773e-06 prot_P00924 + pmet_r_0366_REV → 2-phospho-D-glyceric acid  (cytoplasm)
   Genes: ENO1

218. enolase (reversible) (No3)
   3.9124e-06 prot_P00925 + pmet_r_0366_REV → 2-phospho-D-glyceric acid  (cytoplasm)
   Genes: ENO2

219. enolase (reversible) (No4)
   8.1531e-06 prot_P42222 + pmet_r_0366_REV → 2-phospho-D-glyceric acid  (cytoplasm)
   Genes: ERR3

220. enolase (reversible) (No5)
   8.1531e-06 prot_P0CX10 + pmet_r_0366_REV → 2-phospho-D-glyceric acid  (cytoplasm)
   Genes: ERR1

221. enolase (No2)
   pmet_r_0366 + 1.20773e-06 prot_P00924 → H2O + phosphoenolpyruvate  (cytoplasm)
   Genes: ENO1

222. enolase (No3)
   pmet_r_0366 + 3.9124e-06 prot_P00925 → H2O + phosphoenolpyruvate  (cytoplasm)
   Genes: ENO2

223. enolase (No4)
   pmet_r_0366 + 1.2077e-06 prot_P42222 → H2O + phosphoenolpyruvate  (cytoplasm)
   Genes: ERR3

224. enolase (No5)
   pmet_r_0366 + 1.2077e-06 prot_P0CX10 → H2O + phosphoenolpyruvate  (cytoplasm)
   Genes: ERR1

225. phosphoglycerate mutase (No2)
   4.8225e-07 prot_P00950 + pmet_r_0893 → 2-phospho-D-glyceric acid  (cytoplasm)
   Genes: GPM1

226. glyceraldehyde-3-phosphate dehydrogenase (No2)
   pmet_r_0486 + 9.57854e-06 prot_P00360 → 1,3-bisphospho-D-glycerate + H+ + NADH  (cytoplasm)
   Genes: TDH1

227. glyceraldehyde-3-phosphate dehydrogenase (No3)
   pmet_r_0486 + 1.66334e-05 prot_P00358 → 1,3-bisphospho-D-glycerate + H+ + NADH  (cytoplasm)
   Genes: TDH2

228. L-aminoadipate-semialdehyde dehydrogenase (NADPH) (No1)
   ATP + H+ + L-2-aminoadipate + NADPH + 6.6613e-06 prot_P07702 + 6.6613e-06 prot_P50113 → AMP + diphosphate + L-allysine + NADP(+)  (cytoplasm)
   Genes: LYS2 and LYS5

229. 2-aminoadipate transaminase (No2)
   pmet_r_0018 + 2.3148e-07 prot_P53090 → 2-oxoglutarate + L-2-aminoadipate  (cytoplasm)
   Genes: ARO8

230. 2-aminoadipate transaminase (No3)
   pmet_r_0018 + 1.8038e-07 prot_P47039 → 2-oxoglutarate + L-2-aminoadipate  (cytoplasm)
   Genes: BNA3

231. argininosuccinate synthase (No1)
   ATP + L-aspartate + L-citrulline + 1.6101e-05 prot_P22768 → (N(omega)-L-arginino)succinic acid + AMP + diphosphate + H+  (cytoplasm)
   Genes: ARG1

232. argininosuccinate lyase (No1)
   (N(omega)-L-arginino)succinic acid + 9.4805e-08 prot_P04076 → fumarate + L-arginine  (cytoplasm)
   Genes: ARG4

233. argininosuccinate lyase (reversible) (No1)
   fumarate + L-arginine + 9.4805e-08 prot_P04076 → (N(omega)-L-arginino)succinic acid  (cytoplasm)
   Genes: ARG4

234. argininosuccinate synthase (reversible) (No1)
   (N(omega)-L-arginino)succinic acid + AMP + diphosphate + H+ + 1.6101e-05 prot_P22768 → ATP + L-aspartate + L-citrulline  (cytoplasm)
   Genes: ARG1

235. aspartate kinase (No1)
   ATP + L-aspartate + 1.2237e-06 prot_P10869 → 4-phospho-L-aspartate + ADP  (cytoplasm)
   Genes: HOM3

236. aspartate-semialdehyde dehydrogenase (No1)
   4-phospho-L-aspartate + H+ + NADPH + 1.4635e-06 prot_P13663 → L-aspartate 4-semialdehyde + NADP(+) + phosphate  (cytoplasm)
   Genes: HOM2

237. homoserine dehydrogenase (NADH) (No1)
   H+ + L-aspartate 4-semialdehyde + NADH + 1.2302e-05 prot_P31116 → L-homoserine + NAD  (cytoplasm)
   Genes: HOM6

238. homoserine kinase (No1)
   ATP + L-homoserine + 6.8083e-06 prot_P17423 → ADP + H+ + O-phospho-L-homoserine  (cytoplasm)
   Genes: THR1

239. threonine synthase (No1)
   H2O + O-phospho-L-homoserine + 6.8083e-08 prot_P16120 → L-threonine + phosphate  (cytoplasm)
   Genes: THR4

240. L-threonine deaminase (No1)
   L-threonine + 2.6455e-05 prot_P25379 → 2-oxobutanoate + ammonium  (cytoplasm)
   Genes: CHA1

241. threonine aldolase (No1)
   L-threonine + 6.4599e-06 prot_P37303 → acetaldehyde + L-glycine  (cytoplasm)
   Genes: GLY1

242. homoserine dehydrogenase (NADP) (No1)
   H+ + L-aspartate 4-semialdehyde + NADPH + 1.2302e-05 prot_P31116 → L-homoserine + NADP(+)  (cytoplasm)
   Genes: HOM6

243. arginase (No1)
   H2O + L-arginine + 0.0010288 prot_P00812 → ornithine + urea  (cytoplasm)
   Genes: CAR1

244. ornithine carbamoyltransferase (No1)
   carbamoyl phosphate + ornithine + 3.3875e-06 prot_P05150 → H+ + L-citrulline + phosphate  (cytoplasm)
   Genes: ARG3

245. pyruvate carboxylase (No2)
   pmet_r_0958 + 4.6296e-06 prot_P11154 → ADP + H+ + oxaloacetate + phosphate  (cytoplasm)
   Genes: PYC1

246. cystathionine b-lyase (No2)
   pmet_r_0308 + 0.00030525 prot_P53101 → ammonium + L-homocysteine + pyruvate  (cytoplasm)
   Genes: STR3

247. homocitrate synthase (No1)
   2-oxoglutarate [nucleus] + acetyl-CoA [nucleus] + H2O [nucleus] + 0.00045021 prot_P48570 [cytoplasm] → coenzyme A [nucleus] + H+ [nucleus] + homocitrate [nucleus]
   Genes: LYS20

248. isocitrate dehydrogenase (NADP+), peroxisomal (No1)
   isocitrate [peroxisome] + NADP(+) [peroxisome] + 4.7646e-06 prot_P53982 [cytoplasm] → 2-oxoglutarate [peroxisome] + carbon dioxide [peroxisome] + NADPH [peroxisome]
   Genes: IDP3

249. aspartate transaminase (No1)
   2-oxoglutarate [peroxisome] + L-aspartate [peroxisome] + 8.6266e-07 prot_P23542 [cytoplasm] → L-glutamate [peroxisome] + oxaloacetate [peroxisome]
   Genes: AAT2

250. tyrosine transaminase (No1)
   3-(4-hydroxyphenyl)pyruvate [peroxisome] + L-glutamate [peroxisome] + 4.1459e-07 prot_P23542 [cytoplasm] → 2-oxoglutarate [peroxisome] + L-tyrosine [peroxisome]
   Genes: AAT2

251. L-erythro-4-hydroxyglutamate:2-oxoglutarate aminotransferase (No1)
   2-oxoglutarate [peroxisome] + erythro-4-hydroxy-L-glutamic acid [peroxisome] + 8.6266e-07 prot_P23542 [cytoplasm] → 4-hydroxy-2-oxoglutarate [peroxisome] + L-glutamate [peroxisome]
   Genes: AAT2

252. aspartate transaminase (reversible) (No1)
   L-glutamate [peroxisome] + oxaloacetate [peroxisome] + 4.8393e-07 prot_P23542 [cytoplasm] → 2-oxoglutarate [peroxisome] + L-aspartate [peroxisome]
   Genes: AAT2

253. citrate synthase, peroxisomal (No1)
   acetyl-CoA [peroxisome] + H2O [peroxisome] + oxaloacetate [peroxisome] + 2.4802e-05 prot_P08679 [cytoplasm] → citrate [peroxisome] + coenzyme A [peroxisome] + H+ [peroxisome]
   Genes: CIT2

254. L-allo-threonine aldolase (No1)
   L-allothreonine + 6.4599e-06 prot_P37303 → acetaldehyde + L-glycine  (cytoplasm)
   Genes: GLY1

255. L-threonine deaminase (No1)
   L-threonine [mitochondrion] + 9.6787e-07 prot_P00927 [cytoplasm] → 2-oxobutanoate [mitochondrion] + ammonium [mitochondrion]
   Genes: ILV1

256. O-acetylhomoserine (thiol)-lyase (No1)
   methanethiol + O-acetyl-L-homoserine + 1.1574e-06 prot_P06106 → acetate + H+ + L-methionine  (cytoplasm)
   Genes: MET17

257. O-acetylhomoserine (thiol)-lyase (No1)
   hydrogen sulfide + O-acetyl-L-homoserine + 2.3148e-05 prot_P06106 → acetate + L-homocysteine  (cytoplasm)
   Genes: MET17

258. pyrroline-5-carboxylate reductase (No1)
   1-pyrroline-5-carboxylate + 2 H+ + NADPH + 4.0026e-07 prot_P32263 → L-proline + NADP(+)  (cytoplasm)
   Genes: PRO3

259. glycine hydroxymethyltransferase (No1)
   L-serine [mitochondrion] + THF [mitochondrion] + 1.8519e-05 prot_P37292 [cytoplasm] → 5,10-methylenetetrahydrofolate [mitochondrion] + H2O [mitochondrion] + L-glycine [mitochondrion]
   Genes: SHM1

260. glycine hydroxymethyltransferase (reversible) (No1)
   5,10-methylenetetrahydrofolate [mitochondrion] + H2O [mitochondrion] + L-glycine [mitochondrion] + 1.7581e-05 prot_P37292 [cytoplasm] → L-serine [mitochondrion] + THF [mitochondrion]
   Genes: SHM1